A KEGG organism pathway
Organism: Vibrio crassostreae (Prokaryotes > Bacteria > other Gammaproteobacteria > Vibrio)
The steps and any description are KEGG's general ones. This genome's genes are matched to them by orthology.

Reaction sequence 1:
(1) UDP-glucose => UDP-glucuronate. UDP-glucose + H2O + 2 NAD+ <=> UDP-glucuronate + 2 NADH + 2 H+ (R00286, EC 1.1.1.22). Catalysed by UDPglucose 6-dehydrogenase: IS519_09400, IS519_09490.
(2) UDP-glucuronate <=> UDP-D-galacturonate (R01385, EC 5.1.3.6). Catalysed by UDP-glucuronate 4-epimerase: IS519_09395, IS519_09580.

Further reactions:
  L-Gulonate <=> L-Gulono-1,4-lactone. L-Gulono-1,4-lactone + H2O <=> L-Gulonate (R02933, EC 3.1.1.17). Catalysed by gluconolactonase: IS519_05275.
  Ascorbate => L-Ascorbate 6-phosphate. Protein N(pi)-phospho-L-histidine + Ascorbate <=> Protein histidine + L-Ascorbate 6-phosphate (R07671, EC 2.7.1.194). Catalysed by ascorbate PTS system EIIA or EIIAB component: IS519_23640; ascorbate PTS system EIIB component: IS519_23630; ascorbate PTS system EIIC component: IS519_23635.

This pathway is Ascorbate and aldarate metabolism - Vibrio crassostreae.
KEGG pathway vcra00053
Class: Metabolism > Carbohydrate metabolism

Modules complete in this genome:
  UDP-GlcA/GalA biosynthesis, UDP-Glc => UDP-GlcA => UDP-GalA (M00999)
